Carbon fixation in photosynthetic organisms - Bacillus aquiflavi
KEGG pathway baqu00710
Organism: Bacillus aquiflavi (Prokaryotes > Bacteria > Bacilli > Bacillus)
Projected from a reference pathway through KEGG orthologs, so not all of it need apply to this organism.
Only part of this genome's gene assignments is listed here.
Class: Metabolism > Energy metabolism

## Reductive pentose phosphate cycle (Calvin cycle) (module M00165, partly present)
Step 1: CO2 + D-Ribulose 1,5-bisphosphate => 3-Phospho-D-glycerate. Reaction R00024.
Step 2: 3-Phospho-D-glycerate => 3-Phospho-D-glyceroyl phosphate. ATP + 3-Phospho-D-glycerate <=> ADP + 3-Phospho-D-glyceroyl phosphate (R01512, EC 2.7.2.3). Catalysed by phosphoglycerate kinase: K6959_14460.
Step 3: 3-Phospho-D-glyceroyl phosphate => D-Glyceraldehyde 3-phosphate. D-Glyceraldehyde 3-phosphate + Orthophosphate + NAD+ <=> 3-Phospho-D-glyceroyl phosphate + NADH + H+ (R01061, EC 1.2.1.12, 1.2.1.59). Catalysed by glyceraldehyde 3-phosphate dehydrogenase (phosphorylating): gap (K6959_14465); glyceraldehyde-3-phosphate dehydrogenase (NAD(P)+) (phosphorylating): K6959_12665. Alternatively: D-Glyceraldehyde 3-phosphate + Orthophosphate + NADP+ <=> 3-Phospho-D-glyceroyl phosphate + NADPH + H+ (R01063, EC 1.2.1.59). Catalysed by glyceraldehyde-3-phosphate dehydrogenase (NAD(P)+) (phosphorylating): K6959_12665.
Step 4: D-Glyceraldehyde 3-phosphate <=> Glycerone phosphate (R01015, EC 5.3.1.1). Catalysed by triosephosphate isomerase (TIM): tpiA (K6959_14455).
Step 5: D-Glyceraldehyde 3-phosphate + Glycerone phosphate => D-Fructose 1,6-bisphosphate. D-Fructose 1,6-bisphosphate <=> Glycerone phosphate + D-Glyceraldehyde 3-phosphate (R01068, EC 4.1.2.13). Catalysed by fructose-bisphosphate aldolase, class II: K6959_15295.
Step 6: D-Fructose 1,6-bisphosphate => D-Fructose 6-phosphate. D-Fructose 1,6-bisphosphate + H2O <=> D-Fructose 6-phosphate + Orthophosphate (R00762, EC 3.1.3.11). Catalysed by fructose-1,6-bisphosphatase II: glpX (K6959_15280).
Step 7: D-Fructose 6-phosphate + D-Glyceraldehyde 3-phosphate <=> D-Erythrose 4-phosphate + D-Xylulose 5-phosphate (R01067, EC 2.2.1.1). Catalysed by transketolase: tkt (K6959_06565).
Step 8: D-Erythrose 4-phosphate + Glycerone phosphate => Sedoheptulose 1,7-bisphosphate. Sedoheptulose 1,7-bisphosphate <=> Glycerone phosphate + D-Erythrose 4-phosphate (R01829, EC 4.1.2.13). Catalysed by fructose-bisphosphate aldolase, class II: K6959_15295.
Step 9: From the product of step 7: D-Erythrose 4-phosphate + D-Fructose 6-phosphate => Sedoheptulose 7-phosphate + D-Glyceraldehyde 3-phosphate. Sedoheptulose 7-phosphate + D-Glyceraldehyde 3-phosphate <=> D-Erythrose 4-phosphate + D-Fructose 6-phosphate (R08575, EC 2.2.1.2). Catalysed by transaldolase: fsa (K6959_15290).
Step 10: From the product of step 8: Sedoheptulose 1,7-bisphosphate => Sedoheptulose 7-phosphate. Reaction R01845.
Step 11: Sedoheptulose 7-phosphate + D-Glyceraldehyde 3-phosphate <=> D-Ribose 5-phosphate + D-Xylulose 5-phosphate (R01641, EC 2.2.1.1). Catalysed by transketolase: tkt.
Step 12: D-Ribose 5-phosphate <=> D-Ribulose 5-phosphate (R01056, EC 5.3.1.6). Catalysed by ribose 5-phosphate isomerase B: rpiB (K6959_15215).
Step 13: From the product of step 11: D-Xylulose 5-phosphate => D-Ribulose 5-phosphate. D-Ribulose 5-phosphate <=> D-Xylulose 5-phosphate (R01529, EC 5.1.3.1). Catalysed by ribulose-phosphate 3-epimerase: rpe (K6959_05740).
Step 14: D-Ribulose 5-phosphate => D-Ribulose 1,5-bisphosphate. Reaction R01523.

## Further reactions
* Oxaloacetate => (S)-Malate. (S)-Malate + NAD+ <=> Oxaloacetate + NADH + H+ (R00342, EC 1.1.1.37). Catalysed by malate dehydrogenase: mdh (K6959_12715).
* Oxaloacetate => Phosphoenolpyruvate. ATP + Oxaloacetate <=> ADP + Phosphoenolpyruvate + CO2 (R00341, EC 4.1.1.49). Catalysed by phosphoenolpyruvate carboxykinase (ATP): pckA (K6959_13325).
